One subsystem of Path2Models BMID000000140792, a genome-scale metabolic model of Drosophila sechellia: 3 reactions and 3 genes.
The model assigns no subsystems; reactions are grouped by the KEGG pathway of their KEGG reaction, so a group may be only a fragment of its pathway. Arrows are two-way because the pipeline did not curate directions.

1. Donor:hydrogen-peroxide oxidoreductase, EC 1.11.1.21, 1.11.1.7
   4-hydroxycinnamyl alcohol <-> p-hydroxyphenyl lignin  (intracellular)
   Genes: Prx6a [Dsec_GM18185] or Prx6c [Dsec_GM21213] or Prx6b [Dsec_GM21216]
   KEGG R04007

2. Donor:hydrogen-peroxide oxidoreductase, EC 1.11.1.21, 1.11.1.7
   coniferol <-> guaiacyl lignin  (intracellular)
   Genes: Prx6a [Dsec_GM18185] or Prx6c [Dsec_GM21213] or Prx6b [Dsec_GM21216]
   KEGG R02596

3. Donor:hydrogen-peroxide oxidoreductase, EC 1.11.1.21, 1.11.1.7
   sinapyl alcohol <-> syringal lignin  (intracellular)
   Genes: Prx6a [Dsec_GM18185] or Prx6c [Dsec_GM21213] or Prx6b [Dsec_GM21216]
   KEGG R03919

Genes: Prx6a, Prx6c, Prx6b

Subsystem: Phenylpropanoid biosynthesis